MapMan bin: 24 > 2 > 6 > 3
Species: Solanum tuberosum
Database: MapMan bin assignment (Mercator4 v7, UniTato)
Identifier: 24.2.6.3
Parent bin: Solute transport > carrier-mediated transport > IT-type transporter superfamily

Genes assigned to this bin (7):
- Soltu.DM.02G031510
- Soltu.DM.08G017370
- Soltu.DM.02G031500
- Soltu.DM.09G026960
- Soltu.DM.02G031490
- Soltu.DM.05G002250
- Soltu.DM.05G000050
